MapMan bin: Cell cycle organisation > DNA replication > telomere replication > telomere integrity maintenance complex > component TEN1
Species: Cardamine hirsuta
Database: MapMan bin assignment (PLAZA 5.0)
Identifier: 13.2.5.2.2
Parent bin: Cell cycle organisation > DNA replication > telomere replication > telomere integrity maintenance complex

Genes assigned to this bin (1):
- CARHR289820
